A KEGG organism pathway
Organism: Echinicola marina (Prokaryotes > Bacteria > Bacteroidota > Echinicola)
Projected from a reference pathway through KEGG orthologs, so not all of it need apply to this organism.

Interactions and regulation (reference wiring, genes placed by orthology)
* Key: -> activation, -| inhibition, => induced expression, =| repressed expression, --- binding, -+- dissociation, ..> indirect effect, -/- lost interaction, ... state change.
* KZP23_03150 [acrA] group (KZP23_03150 [acrA], KZP23_03705 [acrA], KZP23_04580 [acrA], KZP23_07655 [acrA], KZP23_08655 [acrA], KZP23_12400 [acrA], KZP23_17280 [acrA], KZP23_19470 [acrA], KZP23_21105 [acrA]) --- KZP23_03145 [acrB] group (KZP23_03145 [acrB], KZP23_03700 [acrB], KZP23_04575 [acrB], KZP23_07660 [acrB], KZP23_08660 [acrB], KZP23_12395 [acrB], KZP23_17285 [acrB], KZP23_19465 [acrB], KZP23_21100 [acrB])
* the complex of KZP23_03150 [acrA] group + KZP23_03145 [acrB] group --- KZP23_03695 [tolC] group (KZP23_03695 [tolC], KZP23_04570 [tolC], KZP23_07650 [tolC], KZP23_14330 [tolC], KZP23_19475 [tolC], KZP23_21895 [tolC], KZP23_22625 [tolC])
* lpxA -> KDO2-lipid A

Genes
* KZP23_00545: N-acetylmuramoyl-L-alanine amidase [K01448; EC 3.5.1.28]
* KZP23_03150: efflux RND transporter periplasmic adaptor subunit [K03585]
* KZP23_03705: efflux RND transporter periplasmic adaptor subunit [K03585]
* KZP23_04580: efflux RND transporter periplasmic adaptor subunit [K03585]
* KZP23_07655: efflux RND transporter periplasmic adaptor subunit [K03585]
* KZP23_08655: efflux RND transporter periplasmic adaptor subunit [K03585]
* KZP23_12400: efflux RND transporter periplasmic adaptor subunit [K03585]
* KZP23_17280: efflux RND transporter periplasmic adaptor subunit [K03585]
* KZP23_19470: efflux RND transporter periplasmic adaptor subunit [K03585]
* KZP23_21105: efflux RND transporter periplasmic adaptor subunit [K03585]
* KZP23_03145: efflux RND transporter permease subunit [K18138]
* KZP23_03700: efflux RND transporter permease subunit [K18138]
* KZP23_04575: efflux RND transporter permease subunit [K18138]
* KZP23_07660: efflux RND transporter permease subunit [K18138]
* KZP23_08660: efflux RND transporter permease subunit [K18138]
* KZP23_12395: efflux RND transporter permease subunit [K18138]
* KZP23_17285: efflux RND transporter permease subunit [K18138]
* KZP23_19465: multidrug efflux RND transporter permease subunit [K18138]
* KZP23_21100: efflux RND transporter permease subunit [K18138]
* KZP23_03695: TolC family protein [K12340]
* KZP23_04570: TolC family protein [K12340]
* KZP23_07650: TolC family protein [K12340]
* KZP23_14330: TolC family protein [K12340]
* KZP23_19475: TolC family protein [K12340]
* KZP23_21895: TolC family protein [K12340]
* KZP23_22625: TolC family protein [K12340]
* lpxA (KZP23_11380): acyl-ACP--UDP-N-acetylglucosamine O-acyltransferase [K00677; EC 2.3.1.129]

Name of this pathway: Cationic antimicrobial peptide (CAMP) resistance - Echinicola marina
KEGG pathway emai01503
Class: Human Diseases > Drug resistance: antimicrobial

Cationic antimicrobial peptides (CAMPs) play an important role in host defense against microbial infection and are key components of the innate immune response. These are found among all classes of life ranging from prokaryotes to humans. In addition to the natural peptides, thousands of synthetic variants have been produced. CAMPs weaken the integrity of the bacterial inner and outer membranes and subsequently kill bacterial cells. On the other hand, bacteria have developed a number of mechanisms against CAMPs. These resistance mechanisms include decreased affinity to CAMPs by substitution of anionic cell surface constituents with cationic molecules; biosynthesis and crosslinking of cell envelope components; external trapping mechanisms that bind or neutralize the CAMPs by direct secretion of proteins, or the release of CAMPs binding molecules from the host cell surface; membrane efflux pumps; and production of peptidases.
